(R)-pantothenate biosynthesis in Paenarthrobacter aurescens TC1

Class: Cofactor biosynthesis. Proteins placed by automatic annotation (unreviewed entries).

Sub-pathway: (R)-pantoate from 3-methyl-2-oxobutanoate
Step 2 of 2: 2-dehydropantoate 2-reductase (EC 1.1.1.169). Genes: panE (AAur_0936, A1R3B4)
  (R)-pantoate + NADP(+) = 2-dehydropantoate + NADPH + H(+) [RHEA:16233]
